One subsystem of EMBL GEMs Bacillus patagoniensis DSM 16117, a genome-scale metabolic model of Bacillus patagoniensis DSM 16117: 6 reactions and 7 genes.
The model file names no subsystems; reactions are grouped by the subsystem or pathway that their identifiers have in BiGG, VMH, KEGG or MetaCyc, so a group may be only a fragment of its pathway.

reaction | equation | compartment | EC | gene rule | PMID
L-alanine transaminase | 2-Oxoglutarate + L-Alanine <-> L-Glutamate + Pyruvate | cytosol | 2.6.1.2 | WP_078392102.1 | -
Aspartate transaminase | 2-Oxoglutarate + L-Aspartate <-> L-Glutamate + Oxaloacetate | cytosol | 2.6.1.1 | WP_078393121.1 | -
L-asparaginase | L-Asparagine + H2O -> L-Aspartate + Ammonium | cytosol | 3.5.1.38 | WP_078391196.1 | -
Asparagine synthase (glutamine-hydrolysing) | L-Aspartate + ATP + L-Glutamine + H2O -> AMP + L-Asparagine + L-Glutamate + H+ + Diphosphate | cytosol | 6.3.5.4 | WP_078392842.1 or WP_078395385.1 | -
L-aspartate oxidase | L-Aspartate + H2O + O2 -> Hydrogen peroxide + Ammonium + Oxaloacetate | cytosol | 1.4.3.2 | WP_078390844.1 | -
L-aspartase | L-Aspartate -> Fumarate + Ammonium | cytosol | 4.3.1.1 | WP_078391334.1 | -

Genes: WP_078392102.1, WP_078391196.1, WP_078392842.1, WP_078395385.1, WP_078390844.1, WP_078391334.1, WP_078393121.1

Subsystem: Alanine and Aspartate Metabolism